Organism: Arabidopsis thaliana
Source: MapMan bin assignment (MapMan store resource 532)

Genes assigned to this bin (27):
AT1G61420, SD1-13, AT1G61610, RK3, AT1G61370, AT1G11303, RK1, AT1G11410, AT1G61500, AT1G61430, AT4G27300, AT1G61480, AT1G11330, AT4G27290, AT1G11340, AT1G61360, AT1G61550, SD1-29, AT1G61400, B120, AT1G11300, AT1G61490, RK2, AT1G11280, AT1G61390,
AT4G11900, AT4G03230

MapMan bin: Protein modification > phosphorylation > TKL protein kinase superfamily > G-Lectin protein kinase families > protein kinase (SD-1)
Identifier: 18.4.1.24.1
Parent bin: Protein modification > phosphorylation > TKL protein kinase superfamily > G-Lectin protein kinase families
